Pentose and glucuronate interconversion in Anaerocolumna aminovalerica

Class: Carbohydrate metabolism. Proteins placed by automatic annotation (unreviewed entries).

Member: glucuronate isomerase (EC 5.3.1.12). Genes: uxaC (SAMN04489757_11392, A0A1I5FER9)
  D-glucuronate = D-fructuronate [RHEA:13049]
  aldehydo-D-galacturonate = keto-D-tagaturonate [RHEA:27702]
Member: mannonate dehydratase (EC 4.2.1.8). Genes: uxuA (SAMN04489757_11391, A0A1I5FEY4)
  D-mannonate = 2-dehydro-3-deoxy-D-gluconate + H2O [RHEA:20097]
Member: glucuronate isomerase (EC 5.3.1.12). Genes: uxaC (SAMN04489757_13223, A0A1I5HNW6)
  aldehydo-D-galacturonate = keto-D-tagaturonate [RHEA:27702]
  D-glucuronate = D-fructuronate [RHEA:13049]
